Type X secretion system in Peribacillus butanolivorans PHB-7a

Genome GCF_003410415.1 (Bacilli); 1 of 6 orthologous groups present.

- ChiX, Type X secretion system peptidoglycan hydrolase component ChiX (COG6078): DTO10_RS16880 (WP_116821590.1, 231 aa), DTO10_RS28370 (WP_116822062.1, 298 aa)
Not found in this genome: ChiW (COG6077), ChiY (COG6079), ChiZ (COG6080), LydA (COG6081), ZliS (COG3926)
